Thymidylate biosynthesis in Faecalibacillus intestinalis 14EGH31

Genome GCF_015097455.1 (Erysipelotrichia); 5 of 7 orthologous groups present.

- NrdD, Anaerobic ribonucleoside-triphosphate reductase (COG1328; EC 1.1.98.6): Fi14EGH31_RS00365 (WP_032091168.1, 725 aa), Fi14EGH31_RS01585 (WP_022002304.1, 172 aa)
  a ribonucleoside 5'-triphosphate + formate + H(+) = a 2'-deoxyribonucleoside 5'-triphosphate + CO2 + H2O
- Dut, dUTP pyrophosphatase (dUTPase) (COG0756; EC 3.6.1.23): Fi14EGH31_RS00355 (WP_117481631.1, 170 aa)
  dUTP + H2O = dUMP + diphosphate + H(+)
- Dut2, Dimeric dUTPase (COG4508; EC 3.6.1.23): Fi14EGH31_RS06020 (WP_117813448.1, 167 aa), Fi14EGH31_RS10555 (WP_022002981.1, 147 aa)
  dUTP + H2O = dUMP + diphosphate + H(+)
- ThyA, Thymidylate synthase (COG0207; EC 2.1.1.45): Fi14EGH31_RS03895 (WP_022001193.1, 295 aa)
  dUMP + (6R)-5,10-methylene-5,6,7,8-tetrahydrofolate = 7,8-dihydrofolate + dTMP
- Tmk, Thymidylate kinase (COG0125; EC 2.7.4.9): Fi14EGH31_RS00070 (WP_200765002.1, 206 aa), Fi14EGH31_RS03590 (WP_139938916.1, 494 aa), Fi14EGH31_RS03595 (WP_139938918.1, 236 aa)
  dTMP + ATP = dTDP + ADP
Not found in this genome: Dcd (COG0717), ThyX (COG1351)
